Phosphatidylethanolamine biosynthesis in Billgrantia tianxiuensis

Class: Phospholipid metabolism. Proteins placed by automatic annotation (unreviewed entries).

Sub-pathway: phosphatidylethanolamine from CDP-diacylglycerol
Step 2 of 2: phosphatidylserine decarboxylase (EC 4.1.1.65). Genes: psd (EKK97_16515, A0A6I6SMJ9)
  a 1,2-diacyl-sn-glycero-3-phospho-L-serine + H(+) = a 1,2-diacyl-sn-glycero-3-phosphoethanolamine + CO2 [RHEA:20828]
